# Nucleotide excision repair - Allosaccharopolyspora coralli
KEGG pathway sace03420
Organism: Allosaccharopolyspora coralli (Prokaryotes > Bacteria > Actinomycetota > Allosaccharopolyspora)
Derived from the reference map by orthology, which does not show that the pathway is active here.
Class: Genetic Information Processing > Replication and repair

Nucleotide excision repair (NER) is a mechanism to recognize and repair bulky DNA damage caused by compounds, environmental carcinogens, and exposure to UV-light. In humans hereditary defects in the NER pathway are linked to at least three diseases: xeroderma pigmentosum (XP), Cockayne syndrome (CS), and trichothiodystrophy (TTD). The repair of damaged DNA involves at least 30 polypeptides within two different sub-pathways of NER known as transcription-coupled repair (TCR-NER) and global genome repair (GGR-NER). TCR refers to the expedited repair of lesions located in the actively transcribed strand of genes by RNA polymerase II (RNAP II). In GGR-NER the first step of damage recognition involves XPC-hHR23B complex together with XPE complex (in prokaryotes, uvrAB complex). The following steps of GGR-NER and TCR-NER are similar.

Genes:
  mfd (GIY23_03505): transcription-repair coupling factor [K03723; EC 5.6.2.4]
  uvrA (GIY23_14745): excinuclease ABC subunit UvrA [K03701]
  uvrB (GIY23_15005): excinuclease ABC subunit UvrB [K03702]
  uvrC (GIY23_09430): excinuclease ABC subunit UvrC [K03703]
  GIY23_04625: AAA family ATPase [K03657; EC 5.6.2.4]
  GIY23_04745: AAA family ATPase [K03657; EC 5.6.2.4]
  pcrA (GIY23_19720): DNA helicase PcrA [K03657; EC 5.6.2.4]
  polA (GIY23_15055): DNA polymerase I [K02335; EC 2.7.7.7]
  ligA (GIY23_17750): NAD-dependent DNA ligase LigA [K01972; EC 6.5.1.2]
  GIY23_02320: helicase [K10843; EC 5.6.2.4]
